Phosphate and sulfur in Devosia epidermidihirudinis E84
Subsystem of EMBL GEMs Devosia epidermidihirudinis E84, a genome-scale metabolic model of Devosia epidermidihirudinis E84. It holds 7 reactions and 1 gene.
The model file names no subsystems; reactions are grouped by the subsystem or pathway that their identifiers have in BiGG, VMH, KEGG or MetaCyc, so a group may be only a fragment of its pathway.

reaction | equation | compartment | EC | gene rule | PMID
FDMO1: FMN dependent monooxygenase  ethanesulfonate | O2 + Ethanesulfonate + Flavin mononucleotide reduced → Acetaldehyde + FMN + H+ + H2O + Sulfite | cytosol | - | WP_046140015.1 | -
FDMO_1: FmnRD dependent monooxygenase  methanesulfonate | Methanesulfonate + O2 + Flavin mononucleotide reduced → Formaldehyde + FMN + H+ + H2O + Sulfite | cytosol | - | WP_046140015.1 | -
FDMO2_1: FMN dependent monooxygenase  butanesulfonate | O2 + Butanesulfonate + Flavin mononucleotide reduced → Butanal + FMN + H+ + H2O + Sulfite | cytosol | - | WP_046140015.1 | -
FDMO3_1: FMN dependent monooxygenase  hexanesulfonate | O2 + Flavin mononucleotide reduced + Hexanesulfonate → FMN + H+ + H2O + Sulfite + Hexanal | cytosol | - | WP_046140015.1 | -
FDMO4_1: FMN dependent monooxygenase  taurine | O2 + Taurine + Flavin mononucleotide reduced → FMN + H+ + H2O + Sulfite + Aminoacetaldehyde | cytosol | - | WP_046140015.1 | -
FDMO5_1: FMN dependent monooxygenase  sulfoacetate | O2 + Flavin mononucleotide reduced + Sulfoacetate → FMN + Glyoxylate + H+ + H2O + Sulfite | cytosol | - | WP_046140015.1 | -
FDMO6_1: FMN dependent monooxygenase  isethionate | O2 + Flavin mononucleotide reduced + Isethionate → FMN + Glycolaldehyde + H+ + H2O + Sulfite | cytosol | - | WP_046140015.1 | -